MapMan bin: Multi-process regulation > phosphatidylinositol and inositol phosphate system > degradation > phosphatidylinositol phospholipase C (PI-PLC)
Species: Oryza sativa ssp. japonica
Database: MapMan bin assignment (PLAZA 5.0)
Identifier: 27.5.2.8
Parent bin: Multi-process regulation > phosphatidylinositol and inositol phosphate system > degradation

Genes assigned to this bin (4):
- LOC4332497 (phosphoinositide phospholipase C 4)
- LOC4337686 (phosphoinositide phospholipase C 2)
- LOC4344391 (phosphoinositide phospholipase C 2)
- LOC4352524 (phosphoinositide phospholipase C 6)
